Protein lipoylation via endogenous pathway in Devosia soli

Class: Protein modification. Proteins placed by automatic annotation (unreviewed entries).

Sub-pathway: protein N(6)-(lipoyl)lysine from octanoyl-[acyl-carrier-protein]
Step 1 of 2: lipoyl(octanoyl) transferase (EC 2.3.1.181). Genes: lipB (GGR20_003358, A0A7W6NDF3)
  octanoyl-[ACP] + L-lysyl-[protein] = N(6)-octanoyl-L-lysyl-[protein] + holo-[ACP] + H(+) [RHEA:17665]
Step 2 of 2: lipoyl synthase (EC 2.8.1.8). Genes: lipA (GGR20_000159, A0A7W6IK81)
  [[Fe-S] cluster scaffold protein carrying a second [4Fe-4S](2+) cluster] + N(6)-octanoyl-L-lysyl-[protein] + 2 oxidized [2Fe-2S]-[ferredoxin] + 2 S-adenosyl-L-methionine + 4 H(+) = [[Fe-S] cluster scaffold protein] + N(6)-[(R)-dihydrolipoyl]-L-lysyl-[protein] + 4 Fe(3+) + 2 hydrogen sulfide + 2 5'-deoxyadenosine + 2 L-methionine + 2 reduced [2Fe-2S]-[ferredoxin] [RHEA:16585]
